Peptidoglycan biosynthesis - Limnobaculum zhutongyuii
KEGG pathway prag00550
Organism: Limnobaculum zhutongyuii (Prokaryotes > Bacteria > Enterobacteria > Limnobaculum)
The steps and any description are KEGG's general ones. This genome's genes are matched to them by orthology.
Class: Metabolism > Glycan biosynthesis and metabolism

[Reactions]
* UDP-N-acetyl-alpha-D-glucosamine => UDP-N-acetyl-3-(1-carboxyvinyl)-D-glucosamine. Phosphoenolpyruvate + UDP-N-acetyl-alpha-D-glucosamine <=> UDP-N-acetyl-3-(1-carboxyvinyl)-D-glucosamine + Orthophosphate (R00660, EC 2.5.1.7). Catalysed by UDP-N-acetylglucosamine 1-carboxyvinyltransferase: murA (EKN56_16145).
* UDP-N-acetyl-3-(1-carboxyvinyl)-D-glucosamine => UDP-N-acetylmuramate. UDP-N-acetylmuramate + NAD+ <=> UDP-N-acetyl-3-(1-carboxyvinyl)-D-glucosamine + NADH + H+ (R03191, EC 1.3.1.98). Catalysed by UDP-N-acetylmuramate dehydrogenase: EKN56_18170.
* UDP-N-acetylmuramate => UDP-N-acetylmuramoyl-L-alanine. ATP + UDP-N-acetylmuramate + L-Alanine <=> ADP + Orthophosphate + UDP-N-acetylmuramoyl-L-alanine (R03193, EC 6.3.2.8). Catalysed by UDP-N-acetylmuramate--alanine ligase: EKN56_13900.
* UDP-N-acetylmuramoyl-L-alanine => UDP-N-acetylmuramoyl-L-alanyl-D-glutamate. ATP + UDP-N-acetylmuramoyl-L-alanine + D-Glutamate <=> ADP + Orthophosphate + UDP-N-acetylmuramoyl-L-alanyl-D-glutamate (R02783, EC 6.3.2.9). Catalysed by UDP-N-acetylmuramoylalanine--D-glutamate ligase: EKN56_13915.
* UDP-N-acetylmuramoyl-L-alanyl-gamma-D-glutamyl-L-lysine + D-Alanyl-D-alanine => UDPMurNAc(oyl-L-Ala-D-gamma-Glu-L-Lys-D-Ala-D-Ala). ATP + UDP-N-acetylmuramoyl-L-alanyl-gamma-D-glutamyl-L-lysine + D-Alanyl-D-alanine <=> ADP + Orthophosphate + UDPMurNAc(oyl-L-Ala-D-gamma-Glu-L-Lys-D-Ala-D-Ala) (R04573, EC 6.3.2.10). Catalysed by UDP-N-acetylmuramoyl-tripeptide--D-alanyl-D-alanine ligase: murF (EKN56_13925).
* UDPMurNAc(oyl-L-Ala-D-gamma-Glu-L-Lys-D-Ala-D-Ala) + di-trans,poly-cis-Undecaprenyl phosphate => MurAc(oyl-L-Ala-D-gamma-Glu-L-Lys-D-Ala-D-Ala)-diphospho-undecaprenol. UDPMurNAc(oyl-L-Ala-D-gamma-Glu-L-Lys-D-Ala-D-Ala) + di-trans,poly-cis-Undecaprenyl phosphate <=> UMP + MurAc(oyl-L-Ala-D-gamma-Glu-L-Lys-D-Ala-D-Ala)-diphospho-undecaprenol (R05629, EC 2.7.8.13). Catalysed by phospho-N-acetylmuramoyl-pentapeptide-transferase: EKN56_13920.
* MurAc(oyl-L-Ala-D-gamma-Glu-L-Lys-D-Ala-D-Ala)-diphospho-undecaprenol => Undecaprenyl-diphospho-N-acetylmuramoyl-(N-acetylglucosamine)-L-alanyl-gamma-D-glutamyl-L-lysyl-D-alanyl-D-alanine. MurAc(oyl-L-Ala-D-gamma-Glu-L-Lys-D-Ala-D-Ala)-diphospho-undecaprenol + UDP-N-acetyl-alpha-D-glucosamine <=> Undecaprenyl-diphospho-N-acetylmuramoyl-(N-acetylglucosamine)-L-alanyl-gamma-D-glutamyl-L-lysyl-D-alanyl-D-alanine + UDP (R05662, EC 2.4.1.227). Catalysed by UDP-N-acetylglucosamine--N-acetylmuramyl-(pentapeptide) pyrophosphoryl-undecaprenol N-acetylglucosamine transferase: murG (EKN56_13905).
* UDP-N-acetylmuramoyl-L-alanyl-D-glutamate => UDP-N-acetylmuramoyl-L-alanyl-gamma-D-glutamyl-meso-2,6-diaminopimelate. ATP + UDP-N-acetylmuramoyl-L-alanyl-D-glutamate + meso-2,6-Diaminoheptanedioate <=> ADP + Orthophosphate + UDP-N-acetylmuramoyl-L-alanyl-gamma-D-glutamyl-meso-2,6-diaminopimelate (R02788, EC 6.3.2.13). Catalysed by UDP-N-acetylmuramoyl-L-alanyl-D-glutamate--2,6-diaminopimelate ligase: EKN56_13930.
* UDP-N-acetylmuramoyl-L-alanyl-gamma-D-glutamyl-meso-2,6-diaminopimelate + D-Alanyl-D-alanine => UDP-N-acetylmuramoyl-L-alanyl-D-glutamyl-6-carboxy-L-lysyl-D-alanyl-D-alanine. ATP + UDP-N-acetylmuramoyl-L-alanyl-gamma-D-glutamyl-meso-2,6-diaminopimelate + D-Alanyl-D-alanine <=> ADP + Orthophosphate + UDP-N-acetylmuramoyl-L-alanyl-D-glutamyl-6-carboxy-L-lysyl-D-alanyl-D-alanine (R04617, EC 6.3.2.10). Catalysed by UDP-N-acetylmuramoyl-tripeptide--D-alanyl-D-alanine ligase: murF.
* UDP-N-acetylmuramoyl-L-alanyl-D-glutamyl-6-carboxy-L-lysyl-D-alanyl-D-alanine + di-trans,poly-cis-Undecaprenyl phosphate => Undecaprenyl-diphospho-N-acetylmuramoyl-L-alanyl-D-glutamyl-meso-2,6-diaminopimeloyl-D-alanyl-D-alanine. UDP-N-acetylmuramoyl-L-alanyl-D-glutamyl-6-carboxy-L-lysyl-D-alanyl-D-alanine + di-trans,poly-cis-Undecaprenyl phosphate <=> UMP + Undecaprenyl-diphospho-N-acetylmuramoyl-L-alanyl-D-glutamyl-meso-2,6-diaminopimeloyl-D-alanyl-D-alanine (R05630, EC 2.7.8.13). Catalysed by phospho-N-acetylmuramoyl-pentapeptide-transferase: EKN56_13920.
* Undecaprenyl-diphospho-N-acetylmuramoyl-L-alanyl-D-glutamyl-meso-2,6-diaminopimeloyl-D-alanyl-D-alanine => Undecaprenyl-diphospho-N-acetylmuramoyl-(N-acetylglucosamine)-L-alanyl-D-glutamyl-meso-2,6-diaminopimeloyl-D-alanyl-D-alanine. Undecaprenyl-diphospho-N-acetylmuramoyl-L-alanyl-D-glutamyl-meso-2,6-diaminopimeloyl-D-alanyl-D-alanine + UDP-N-acetyl-alpha-D-glucosamine <=> Undecaprenyl-diphospho-N-acetylmuramoyl-(N-acetylglucosamine)-L-alanyl-D-glutamyl-meso-2,6-diaminopimeloyl-D-alanyl-D-alanine + UDP (R05032, EC 2.4.1.227). Catalysed by UDP-N-acetylglucosamine--N-acetylmuramyl-(pentapeptide) pyrophosphoryl-undecaprenol N-acetylglucosamine transferase: murG.
* UDP-N-acetyl-3-(1-carboxyvinyl)-D-glucosamine => UDP-N-acetylmuramate. UDP-N-acetylmuramate + NADP+ <=> UDP-N-acetyl-3-(1-carboxyvinyl)-D-glucosamine + NADPH + H+ (R03192, EC 1.3.1.98). Catalysed by UDP-N-acetylmuramate dehydrogenase: EKN56_18170.
* D-Alanine <=> D-Alanyl-D-alanine. ATP + 2 D-Alanine <=> ADP + Orthophosphate + D-Alanyl-D-alanine (R01150, EC 6.3.2.4). Catalysed by D-alanine-D-alanine ligase: EKN56_13895.
* trans,trans-Farnesyl diphosphate => di-trans,poly-cis-Undecaprenyl diphosphate. trans,trans-Farnesyl diphosphate + 8 Isopentenyl diphosphate <=> di-trans,poly-cis-Undecaprenyl diphosphate + 8 Diphosphate (R06447, EC 2.5.1.31). Catalysed by undecaprenyl diphosphate synthase: EKN56_04070.
* di-trans,poly-cis-Undecaprenyl diphosphate => di-trans,poly-cis-Undecaprenyl phosphate. di-trans,poly-cis-Undecaprenyl diphosphate + H2O <=> di-trans,poly-cis-Undecaprenyl phosphate + Orthophosphate (R05627, EC 3.6.1.27). Catalysed by undecaprenyl-diphosphatase: EKN56_15535; undecaprenyl-diphosphatase: EKN56_02430.

[Other genes on the map]
* EKN56_16005: monofunctional biosynthetic peptidoglycan transglycosylase [K03814; EC 2.4.99.28]
* EKN56_18835: PBP1A family penicillin-binding protein [K05366; EC 2.4.99.28, 3.4.16.4]
* EKN56_17345: bifunctional glycosyl transferase/transpeptidase [K05365; EC 2.4.99.28, 3.4.16.4]
* EKN56_17625: penicillin-binding protein 1C [K05367; EC 2.4.99.28]
* pbpC (EKN56_02540): penicillin-binding protein 1C [K05367; EC 2.4.99.28]
* EKN56_10960: penicillin-binding protein 2 [K05515; EC 3.4.16.4]
* ftsI (EKN56_13935): peptidoglycan glycosyltransferase FtsI [K03587; EC 3.4.16.4]
* dacA (EKN56_10975): serine-type D-Ala-D-Ala carboxypeptidase [K07258; EC 3.4.16.4]
* EKN56_01890: serine-type D-Ala-D-Ala carboxypeptidase [K07259; EC 3.4.16.4, 3.4.21.-]
